Pathway: Degradation of flavonoids - Streptomyces cavourensis
KEGG pathway scav00946
Organism: Streptomyces cavourensis (Prokaryotes > Bacteria > Actinomycetota > Streptomyces)
Genes are placed on KEGG's reference pathway by orthology. The organism may not use every step.
Class: Metabolism > Biosynthesis of other secondary metabolites

Flavonoids are polyphenolic compounds with the C6-C3-C6 skeleton structure. Natural flavonoids, including their O-glycoside and C-glycoside forms, are synthesized as plant secondary metabolites and thus ubiquitously found in foods of plant origin. Because of the potential health benefits of dietary flavonoids, there has been much interest in characterizing the involvement of gut microbiome and identifying key metabolites and their interactions. For example, equol metabolized from soy products is known to have estrogenic activity.

## Reactions
* Daidzin => Daidzein. Daidzin + H2O <=> Daidzein + beta-D-Glucose (R13051, EC 3.2.1.21). Catalysed by beta-glucosidase: CVT27_08730, CVT27_19285, CVT27_25020; beta-glucosidase: CVT27_10540, CVT27_18815, CVT27_25015, CVT27_27645, CVT27_30930.
* Genistin => Genistein. Genistin + H2O <=> Genistein + beta-D-Glucose (R13052, EC 3.2.1.21). Catalysed by beta-glucosidase: CVT27_08730, CVT27_19285, CVT27_25020; beta-glucosidase: CVT27_10540, CVT27_18815, CVT27_25015, CVT27_27645, CVT27_30930.
* Isoquercitrin => Quercetin. Isoquercitrin + H2O <=> Quercetin + beta-D-Glucose (R13065, EC 3.2.1.21). Catalysed by beta-glucosidase: CVT27_08730, CVT27_19285, CVT27_25020; beta-glucosidase: CVT27_10540, CVT27_18815, CVT27_25015, CVT27_27645, CVT27_30930.
* Naringenin 7-O-beta-D-glucoside => Naringenin. Naringenin 7-O-beta-D-glucoside + H2O <=> Naringenin + beta-D-Glucose (R13081, EC 3.2.1.21). Catalysed by beta-glucosidase: CVT27_08730, CVT27_19285, CVT27_25020; beta-glucosidase: CVT27_10540, CVT27_18815, CVT27_25015, CVT27_27645, CVT27_30930.
